A KEGG organism pathway
Organism: Nitratifractor salsuginis (Prokaryotes > Bacteria > Campylobacterota > Nitratifractor)
Projected from a reference pathway through KEGG orthologs, so not all of it need apply to this organism.

Reactions
- L-Glutamate => L-Glutamyl 5-phosphate. ATP + L-Glutamate <=> ADP + L-Glutamyl 5-phosphate (R00239, EC 2.7.2.11). Catalysed by glutamate 5-kinase: Nitsa_0437.
- L-Glutamyl 5-phosphate => L-Glutamate 5-semialdehyde. L-Glutamate 5-semialdehyde + Orthophosphate + NADP+ <=> L-Glutamyl 5-phosphate + NADPH + H+ (R03313, EC 1.2.1.41). Catalysed by glutamate-5-semialdehyde dehydrogenase: Nitsa_1114.

The pathway described above: Carbapenem biosynthesis - Nitratifractor salsuginis
KEGG pathway nsa00332
Class: Metabolism > Biosynthesis of other secondary metabolites
